Organism: Symbiobacterium thermophilum IAM 14863. Proteins placed by automatic annotation (unreviewed entries).

Sub-pathway: L-serine from 3-phospho-D-glycerate
Step 1 of 3: phosphoglycerate dehydrogenase (EC 1.1.1.95); 2-oxoglutarate reductase (EC 1.1.1.399). Genes: STH9 (Q67TJ9)
  (2R)-3-phosphoglycerate + NAD(+) = 3-phosphooxypyruvate + NADH + H(+) [RHEA:12641]
  (R)-2-hydroxyglutarate + NAD(+) = 2-oxoglutarate + NADH + H(+) [RHEA:49612]

Pathway: L-serine biosynthesis (amino-acid biosynthesis) in Symbiobacterium thermophilum IAM 14863.
